# Fructose and mannose metabolism - Mycobacterium leprae TN
KEGG pathway mle00051
Organism: Mycobacterium leprae TN (Prokaryotes > Bacteria > Actinomycetota > Mycobacterium)
The steps and any description are KEGG's general ones. This genome's genes are matched to them by orthology.
Only part of this genome's gene assignments is listed here.
Class: Metabolism > Carbohydrate metabolism

[GDP-Man biosynthesis, Fru-6P => GDP-Man (module M01000, complete in this genome)]
(1) D-Fructose 6-phosphate <=> D-Mannose 6-phosphate. D-Mannose 6-phosphate <=> D-Fructose 6-phosphate (R00772, EC 5.3.1.8). Catalysed by mannose-6-phosphate isomerase: manA (ML0765).
(2) D-Mannose 6-phosphate <=> D-Mannose 1-phosphate (R01818, EC 5.4.2.8). Catalysed by phosphomannomutase: pmmB (ML0706), pmmA (ML0763).
(3) D-Mannose 1-phosphate => GDP-mannose. GTP + D-Mannose 1-phosphate <=> Diphosphate + GDP-mannose (R00885, EC 2.7.7.13). Catalysed by mannose-1-phosphate guanylyltransferase: rmlA2 (ML0753).

[Further reactions]
  D-Fructose 6-phosphate => D-Fructose 1,6-bisphosphate. ATP + D-Fructose 6-phosphate <=> ADP + D-Fructose 1,6-bisphosphate (R00756, EC 2.7.1.11). Catalysed by ATP-dependent phosphofructokinase / diphosphate-dependent phosphofructokinase: pfkA (ML1701).
  D-Fructose 1,6-bisphosphate => D-Fructose 6-phosphate. D-Fructose 1,6-bisphosphate + H2O <=> D-Fructose 6-phosphate + Orthophosphate (R00762, EC 3.1.3.11). Catalysed by fructose-1,6-bisphosphatase II: ML1946.
  D-Fructose 6-phosphate <=> D-Fructose 1,6-bisphosphate. Diphosphate + D-Fructose 6-phosphate <=> Orthophosphate + D-Fructose 1,6-bisphosphate (R00764, EC 2.7.1.90). Catalysed by ATP-dependent phosphofructokinase / diphosphate-dependent phosphofructokinase: pfkA.
  D-Fructose 1,6-bisphosphate <=> D-Glyceraldehyde 3-phosphate. D-Fructose 1,6-bisphosphate <=> Glycerone phosphate + D-Glyceraldehyde 3-phosphate (R01068, EC 4.1.2.13). Catalysed by fructose-bisphosphate aldolase, class II: fba (ML0286).
  D-Glyceraldehyde 3-phosphate <=> Glycerone phosphate (R01015, EC 5.3.1.1). Catalysed by triosephosphate isomerase (TIM): tpi (ML0572).
  D-Fructose 1-phosphate <=> Glycerone phosphate + D-Glyceraldehyde (R02568, EC 4.1.2.13). Catalysed by fructose-bisphosphate aldolase, class II: fba.
  D-Allose 6-phosphate <=> D-Allulose 6-phosphate (R09030, EC 5.3.1.6). Catalysed by ribose 5-phosphate isomerase B: ML1484.

[Modules complete in this genome]
  GDP-Man biosynthesis, Fru-6P => GDP-Man (M01000)
